Aminobenzoate degradation in unclassified Sutterella (metagenomic species pangenome msp_1056)
Subsystem of Gut microbiome atlas model msp_1056, a genome-scale metabolic model of unclassified Sutterella (metagenomic species pangenome msp_1056). It holds 5 reactions.
The model file names no subsystems; reactions are grouped by the subsystem or pathway that their identifiers have in BiGG, VMH, KEGG or MetaCyc, so a group may be only a fragment of its pathway.

- 2 NADH + O2 + 2 H+ + Anthranilyl-CoA -> H2O + 2 NAD + 2-Amino-5-oxo-cyclohex-1-enecarboxy-CoA in the cytosol. anthranilyl-CoA,NADH:oxygen oxidoreductase (de-aromatizing) (EC 1.14.13.40), no gene assigned.
- 2 NADPH + O2 + 2 H+ + Anthranilyl-CoA -> H2O + 2 NADP + 2-Amino-5-oxo-cyclohex-1-enecarboxy-CoA in the cytosol. anthranilyl-CoA,NADH:oxygen oxidoreductase (de-aromatizing) (EC 1.14.13.40), no gene assigned.
- NADPH + H+ + Chinone -> NADP + Quinol in the cytosol. NADPH:p-benzoquinone oxidoreductase (EC 1.6.5.6, 1.6.5.2), no gene assigned.
- 2 H2O + Cyanobenzene <-> NH3 + Benzoate in the cytosol. Nitrile aminohydrolase (EC 3.5.5.1), no gene assigned.
- Acetyl-CoA + 3-Hydroxy-5-oxohexanoate <-> Acetate + 3-Hydroxy-5-oxohexanoyl-CoA in the cytosol. 3-hydroxy-5-oxohexanoyl-CoA:acetate CoA-transferase (EC 2.8.3.8), no gene assigned.